Isoleucine, leucine, valine biosynthesis in Terriglobus roseus DSM 18391

Genome GCF_000265425.1 (Acidobacteriota); 10 of 11 orthologous groups present.

- IlvA, Threonine deaminase (COG1171; EC 4.3.1.19): TERRO_RS03165 (WP_014784556.1, 410 aa), TERRO_RS16270 (WP_014786790.1, 337 aa)
  L-threonine = 2-oxobutanoate + NH4(+)
- IlvB, Acetolactate synthase large subunit (COG0028; EC 2.2.1.6): TERRO_RS04780 (WP_014784867.1, 601 aa), TERRO_RS08035 (WP_014785504.1, 598 aa), TERRO_RS17115 (WP_014786956.1, 590 aa), TERRO_RS19195 (WP_014787371.1, 578 aa)
  2 pyruvate + H(+) = (2S)-2-acetolactate + CO2
- IlvH, Acetolactate synthase small subunit (COG0440; EC 2.2.1.6): TERRO_RS17125 (WP_014786958.1, 208 aa)
  2 pyruvate + H(+) = (2S)-2-acetolactate + CO2
- IlvC, Ketol-acid reductoisomerase (COG0059; EC 1.1.1.86): TERRO_RS17130 (WP_014786959.1, 346 aa)
  (1) (2R)-2,3-dihydroxy-3-methylbutanoate + NADP(+) = (2S)-2-acetolactate + NADPH + H(+). (2) (2R,3R)-2,3-dihydroxy-3-methylpentanoate + NADP(+) = (S)-2-ethyl-2-hydroxy-3-oxobutanoate + NADPH + H(+)
- IlvD, Dihydroxyacid dehydratase (COG0129; EC 4.2.1.9): TERRO_RS13695 (WP_014786289.1, 650 aa), TERRO_RS17105 (WP_014786954.1, 575 aa)
  (2R)-2,3-dihydroxy-3-methylbutanoate = 3-methyl-2-oxobutanoate + H2O
- LeuA, Isopropylmalate synthase (COG0119; EC 2.3.3.13): TERRO_RS17080 (WP_014786949.1, 387 aa)
  3-methyl-2-oxobutanoate + acetyl-CoA + H2O = (2S)-2-isopropylmalate + CoA + H(+)
- LeuC, 3-isopropylmalate dehydratase large subunit (COG0065; EC 4.2.1.33): TERRO_RS17095 (WP_014786952.1, 488 aa)
  (2R,3S)-3-isopropylmalate = (2S)-2-isopropylmalate
- LeuD, 3-isopropylmalate dehydratase small subunit (COG0066; EC 4.2.1.33): TERRO_RS17100 (WP_014786953.1, 210 aa)
  (2R,3S)-3-isopropylmalate = (2S)-2-isopropylmalate
- IlvE, Branched-chain amino acid aminotransferase (COG0115; EC 2.6.1.42): TERRO_RS04010 (WP_014784722.1, 315 aa), TERRO_RS10190 (WP_081490631.1, 461 aa), TERRO_RS11960 (WP_169315306.1, 651 aa)
  L-leucine + 2-oxoglutarate = 4-methyl-2-oxopentanoate + L-glutamate
- AspB, Alanine aminotransferase (COG0436; EC 2.6.1.2): TERRO_RS00800 (WP_041592385.1, 391 aa), TERRO_RS09625 (WP_014785807.1, 386 aa), TERRO_RS18630 (WP_014787261.1, 405 aa), TERRO_RS19000 (WP_014787331.1, 414 aa)
  L-alanine + 2-oxoglutarate = pyruvate + L-glutamate
Not found in this genome: TyrB (COG1448)
